Pyruvate fermentation in Romboutsia ilealis

Class: Fermentation. Proteins placed by automatic annotation (unreviewed entries).

Sub-pathway: formate from pyruvate
Step 1 of 1: formate C-acetyltransferase (EC 2.3.1.54). Genes: CRIB_2141 (A0A1V1I592)
  formate + acetyl-CoA = pyruvate + CoA [RHEA:11844]
